Transport, Outer Membrane in Sulfurimonas hongkongensis AST 10
Subsystem of EMBL GEMs Sulfurimonas hongkongensis AST 10, a genome-scale metabolic model of Sulfurimonas hongkongensis AST 10. It holds 16 reactions and 5 genes.
The model file names no subsystems; reactions are grouped by the subsystem or pathway that their identifiers have in BiGG, VMH, KEGG or MetaCyc, so a group may be only a fragment of its pathway.

1. 3-methylbutanoic acid transport via diffusion (extracellular to periplasm) (3MBtex)
   3-Methylbutanoic acid [extracellular space] ⇌ 3-Methylbutanoic acid [periplasm]
   Genes: WP_021287358.1

2. 4-hydroxybenzaldehyde transport via diffusion (extracellular to periplasm) (4HBALDtex)
   4-Hydroxybenzaldehyde [extracellular space] ⇌ 4-Hydroxybenzaldehyde [periplasm]
   Genes: WP_021287358.1

3. Arsenate transporter (extracellular to periplasm) (ASO4tex)
   Arsenate [extracellular space] ⇌ Arsenate [periplasm]
   Genes: WP_021287358.1

4. Benzaldehyde transport via diffusion (Extra-organism to periplasm) (BZALtex)
   Benzaldehyde [periplasm] ⇌ Benzaldehyde [extracellular space]
   Genes: WP_021287358.1

5. Fe-enterobactin transport via ton system (extracellular) (FEENTERtonex)
   Fe-enterobactin [extracellular space] + H+ [periplasm] → H+ [cytosol] + Fe-enterobactin [periplasm]

6. Guanine transport via diffusion (extracellular to periplasm) (GUAtex)
   Guanine [extracellular space] ⇌ Guanine [periplasm]
   Genes: WP_021287358.1

7. Bicarbonate transport via diffusion (extracellular to periplasm) (HCO3tex)
   Bicarbonate [extracellular space] ⇌ Bicarbonate [periplasm]

8. Isobutyrate transport via diffusion (extracellular to periplasm) (IBTtex)
   Isobutyrate [extracellular space] ⇌ Isobutyrate [periplasm]
   Genes: WP_021287358.1

9. KDO(2)-lipid IV A transport via vector (periplasm to extracellular) (K2L4Atex)
   KDO(2)-lipid IV(A) [periplasm] → KDO(2)-lipid IV(A) [extracellular space]

10. Protoheme transport irreversible out via diffusion (periplasm to extracellular) (PHEMEtiex)
   Protoheme [periplasm] → Protoheme [extracellular space]

11. Salmochelin S4 Fe III transport via ton system extracellular (SALCHS4FEtonex)
   H+ [periplasm] + Salmochelin-S4-Fe-III [extracellular space] → H+ [cytosol] + Salmochelin-S4-Fe-III [periplasm]

12. Toluene  outer membrane porin transport (TOLtex)
   Toluene [extracellular space] ⇌ Toluene [periplasm]
   Genes: WP_021287358.1 or WP_021288482.1

13. Novobiocin transport via diffusion (extracellular to periplasm) (NOVBCNtex)
   Novobiocin [extracellular space] ⇌ Novobiocin [periplasm]
   Genes: none (spontaneous)

14. Novobiocin transport via TolC system (NOVBCNtpp)
   H+ [periplasm] + Novobiocin [periplasm] → H+ [cytosol] + Novobiocin [extracellular space]
   Genes: WP_021288389.1 and WP_021288485.1 and WP_021288492.1

15. Rifampin transport via diffusion (extracellular to periplasm) (RFAMPtex)
   Rifampin [extracellular space] ⇌ Rifampin [periplasm]
   Genes: none (spontaneous)

16. Rifampin transport via TolC system (RFAMPtpp)
   H+ [periplasm] + Rifampin [periplasm] → H+ [cytosol] + Rifampin [extracellular space]
   Genes: WP_021288389.1 and WP_021288485.1 and WP_021288492.1

Genes: WP_021287358.1, WP_021288389.1, WP_021288485.1, WP_021288492.1, WP_021288482.1